Organism: Saccharum spontaneum
Source: MapMan bin assignment (PLAZA 5.0)

Genes assigned to this bin (2):
- Sspon.02G0048510-1C
- Sspon.02G0048510-2D

MapMan bin: RNA processing > RNA modification > thiolation > CTU1-URM1 pathway > sulfur carrier protein (URM1)
Identifier: 16.5.5.1.2
Parent bin: RNA processing > RNA modification > thiolation > CTU1-URM1 pathway
